Membrane Lipid Metabolism in Flaviramulus ichthyoenteri Th78
Subsystem of EMBL GEMs Flaviramulus ichthyoenteri Th78, a genome-scale metabolic model of Flaviramulus ichthyoenteri Th78. It holds 42 reactions and 19 genes.
The model file names no subsystems; reactions are grouped by the subsystem or pathway that their identifiers have in BiGG, VMH, KEGG or MetaCyc, so a group may be only a fragment of its pathway.

- 3-Oxododecanoyl-CoA + CoA => Acetyl-CoA + Decanoyl-CoA (n-C10:0CoA) in the cytosol. Acetyl-CoA C-acyltransferase (decanoyl-CoA) (r) (EC 2.3.1.9), encoded by WP_034043966.1.
- 2 Acetyl-CoA <=> Acetoacetyl-CoA + CoA in the cytosol. Acetyl-CoA C-acetyltransferase (EC 2.3.1.9), encoded by WP_034043966.1 or WP_034044886.1.
- Acetoacetyl-CoA + H+ + NADH <=> (S)-3-Hydroxybutanoyl-CoA + NAD+ in the cytosol. 3-hydroxyacyl-CoA dehydrogenase (acetoacetyl-CoA) (EC 1.1.1.35), encoded by WP_034040168.1.
- (S)-3-Hydroxybutanoyl-CoA <=> Crotonoyl-CoA + H2O in the cytosol. 3-hydroxyacyl-CoA dehydratase (3-hydroxybutanoyl-CoA) (EC 4.2.1.55), encoded by WP_034042219.1.
- Butanoyl-CoA + FAD <=> Crotonoyl-CoA + FADH2 in the cytosol. Acyl-CoA dehydrogenase (butanoyl-CoA) (EC 1.3.99.3), encoded by WP_034041577.1.
- Acetyl-CoA + Butanoyl-CoA <=> 3-Oxohexanoyl-CoA + CoA in the cytosol. Acetyl-CoA C-acyltransferase (butanoyl-CoA) (r) (EC 2.3.1.9), encoded by WP_034043966.1.
- 3-Oxohexanoyl-CoA + H+ + NADH <=> (S)-3-Hydroxyhexanoyl-CoA + NAD+ in the cytosol. 3-hydroxyacyl-CoA dehydrogenase (3-oxohexanoyl-CoA) (EC 1.1.1.35), encoded by WP_034040168.1 or WP_034043967.1.
- (S)-3-Hydroxyhexanoyl-CoA <=> H2O + Trans-Hex-2-enoyl-CoA in the cytosol. 3-hydroxyacyl-CoA dehydratase (3-hydroxyhexanoyl-CoA) (EC 4.2.1.74), encoded by WP_034042219.1.
- FAD + Hexanoyl-CoA (n-C6:0CoA) <=> FADH2 + Trans-Hex-2-enoyl-CoA in the cytosol. Acyl-CoA dehydrogenase (hexanoyl-CoA) (EC 1.3.99.3), encoded by WP_034041577.1.
- Acetyl-CoA + Hexanoyl-CoA (n-C6:0CoA) <=> 3-Oxooctanoyl-CoA + CoA in the cytosol. Acetyl-CoA C-acyltransferase (hexanoyl-CoA) (r) (EC 2.3.1.9), encoded by WP_034043966.1.
- 3-Oxooctanoyl-CoA + H+ + NADH <=> (S)-3-Hydroxyoctanoyl-CoA + NAD+ in the cytosol. 3-hydroxyacyl-CoA dehydrogenase (3-oxooctanoyl-CoA) (EC 1.1.1.35), encoded by WP_034040168.1 or WP_034043967.1.
- (S)-3-Hydroxyoctanoyl-CoA <=> H2O + Trans-Oct-2-enoyl-CoA in the cytosol. 3-hydroxyacyl-CoA dehydratase (3-hydroxyoctanoyl-CoA) (EC 4.2.1.74), encoded by WP_034042219.1.
- FAD + Octanoyl-CoA (n-C8:0CoA) <=> FADH2 + Trans-Oct-2-enoyl-CoA in the cytosol. Acyl-CoA dehydrogenase (octanoyl-CoA) (EC 1.3.99.3), encoded by WP_034041577.1.
- Acetyl-CoA + Octanoyl-CoA (n-C8:0CoA) <=> 3-Oxodecanoyl-CoA + CoA in the cytosol. Acetyl-CoA C-acyltransferase (octanoyl-CoA) (r) (EC 2.3.1.9), encoded by WP_034043966.1.
- 3-Oxodecanoyl-CoA + H+ + NADH <=> (S)-3-Hydroxydecanoyl-CoA + NAD+ in the cytosol. 3-hydroxyacyl-CoA dehydrogenase (3-oxodecanoyl-CoA) (EC 1.1.1.35), encoded by WP_034040168.1 or WP_034043967.1.
- (S)-3-Hydroxydecanoyl-CoA <=> Trans-Dec-2-enoyl-CoA + H2O in the cytosol. 3-hydroxyacyl-CoA dehydratase (3-hydroxydecanoyl-CoA) (EC 4.2.1.74), encoded by WP_034042219.1.
- Decanoyl-CoA (n-C10:0CoA) + FAD <=> Trans-Dec-2-enoyl-CoA + FADH2 in the cytosol. Acyl-CoA dehydrogenase (decanoyl-CoA) (EC 1.3.99.3), encoded by WP_034041577.1.
- Acetyl-CoA + Dodecanoyl-CoA (n-C12:0CoA) <=> 3-Oxotetradecanoyl-CoA + CoA in the cytosol. Acetyl-CoA C-acyltransferase (dodecanoyl-CoA) (r) (EC 2.3.1.9), encoded by WP_034043966.1.
- 3-Oxotetradecanoyl-CoA + H+ + NADH <=> (S)-3-Hydroxytetradecanoyl-CoA + NAD+ in the cytosol. 3-hydroxyacyl-CoA dehydrogenase (3-oxotetradecanoyl-CoA) (EC 1.1.1.35), encoded by WP_034040168.1 or WP_034043967.1.
- (S)-3-Hydroxytetradecanoyl-CoA <=> H2O + Trans-Tetradec-2-enoyl-CoA in the cytosol. 3-hydroxyacyl-CoA dehydratase (3-hydroxytetradecanoyl-CoA) (EC 4.2.1.74), encoded by WP_034042219.1.
- FAD + Tetradecanoyl-CoA (n-C14:0CoA) <=> FADH2 + Trans-Tetradec-2-enoyl-CoA in the cytosol. Acyl-CoA dehydrogenase (tetradecanoyl-CoA) (EC 1.3.99.3), encoded by WP_034041577.1.
- Tetradecenoyl-CoA (n-C14:1CoA) <=> Trans-Tetradec-2-enoyl-CoA in the cytosol. 3-cis-2-trans-enoyl-CoA isomerase (EC 5.3.3.8), encoded by WP_034042219.1.
- Acetyl-CoA + Tetradecanoyl-CoA (n-C14:0CoA) <=> 3-Oxohexadecanoyl-CoA + CoA in the cytosol. Acetyl-CoA C-acyltransferase (tetradecanoyl-CoA) (r) (EC 2.3.1.9), encoded by WP_034043966.1.
- 3-Oxohexadecanoyl-CoA + H+ + NADH <=> (S)-3-Hydroxyhexadecanoyl-CoA + NAD+ in the cytosol. 3-hydroxyacyl-CoA dehydrogenase (3-oxohexadecanoyl-CoA) (EC 1.1.1.35), encoded by WP_034040168.1 or WP_034043967.1.
- (S)-3-Hydroxyhexadecanoyl-CoA <=> H2O + Trans-Hexadec-2-enoyl-CoA in the cytosol. 3-hydroxyacyl-CoA dehydratase (3-hydroxyhexadecanoyl-CoA) (EC 4.2.1.74), encoded by WP_034042219.1.
- FAD + Palmitoyl-CoA (n-C16:0CoA) <=> FADH2 + Trans-Hexadec-2-enoyl-CoA in the cytosol. Acyl-CoA dehydrogenase (hexadecanoyl-CoA) (EC 1.3.99.3), encoded by WP_034041577.1.
- Hexadecenoyl-CoA (n-C16:1CoA) <=> Trans-Hexadec-2-enoyl-CoA in the cytosol. 3-cis-2-trans-enoyl-CoA isomerase (EC 5.3.3.8), encoded by WP_034042219.1.
- 3-Oxooctadecanoyl-CoA + CoA <=> Acetyl-CoA + Palmitoyl-CoA (n-C16:0CoA) in the cytosol. Acetyl-CoA acyltransferase (hexadecanoyl-CoA), (r), no gene assigned.
- Acetyl-CoA + ATP + Bicarbonate => ADP + H+ + Malonyl-CoA + Phosphate in the cytosol. Acetyl-CoA carboxylase (EC 6.4.1.2), encoded by WP_034040740.1 and WP_034041347.1 and WP_034042484.1 and WP_034042485.1.
- Acyl carrier protein + Malonyl-CoA <=> CoA + Malonyl-[acyl-carrier protein] in the cytosol. Malonyl-CoA-ACP transacylase (EC 2.3.1.86), encoded by WP_034043094.1.
- Acetyl-ACP + H+ + Malonyl-[acyl-carrier protein] => Acyl carrier protein + Acetoacetyl-ACP + CO2 in the cytosol. Beta-ketoacyl-ACP synthase (EC 2.3.1.86), encoded by WP_034042487.1 or WP_034042550.1 or WP_034042706.1 or (WP_034042550.1 and WP_034043400.1).
- Acyl carrier protein + Acetyl-CoA <=> Acetyl-ACP + CoA in the cytosol. Acetyl-CoA ACP transacylase (EC 2.3.1.86), encoded by WP_034042487.1 or WP_034042550.1 or WP_034042706.1 or WP_034043400.1 or WP_034045742.1 or (WP_007647141.1 and WP_034045742.1).
- Acetyl-CoA + H+ + Malonyl-[acyl-carrier protein] => Acetoacetyl-ACP + CO2 + CoA in the cytosol. Beta-ketoacyl-ACP synthase (2) (EC 2.3.1.180), encoded by WP_034042487.1 or WP_034042550.1 or WP_034045742.1 or (WP_034042550.1 and WP_034043400.1).
- Dodecanoyl-ACP (n-C12:0ACP) + 2 H+ + Malonyl-[acyl-carrier protein] + NADPH => (R)-3-Hydroxytetradecanoyl-[acyl-carrier protein] + Acyl carrier protein + CO2 + NADP+ in the cytosol. 3-hydroxy-myristoyl-ACP synthesis, encoded by (WP_034039827.1 and WP_034042550.1) or (WP_034039827.1 and WP_034042550.1 and WP_034043400.1) or (WP_034040851.1 and WP_034042550.1 and WP_034043400.1).
- H+ + Malonyl-[acyl-carrier protein] => Acetyl-ACP + CO2 in the cytosol. Malonyl-ACP decarboxylase (EC 4.1.1.87), encoded by WP_034042487.1 or WP_034042550.1.
- Dodecanoyl-CoA (n-C12:0CoA) + FAD => Trans-Dodec-2-enoyl-CoA + FADH2 in the cytosol. Acyl-CoA dehydrogenase (dodecanoyl-CoA) (EC 1.3.99.3), encoded by WP_034041577.1.
- (S)-3-Hydroxydodecanoyl-CoA <=> Trans-Dodec-2-enoyl-CoA + H2O in the cytosol. 3-hydroxyacyl-CoA dehydratase (3-hydroxydodecanoyl-CoA) (EC 4.2.1.74), encoded by WP_034042219.1.
- FAD + Stearoyl-CoA (n-C18:0CoA) <=> FADH2 + Trans-Octadec-2-enoyl-CoA in the cytosol. Acyl-CoA dehydrogenase (octadecanoyl-CoA), encoded by WP_034041577.1.
- Octadecenoyl-CoA (n-C18:1CoA) <=> Trans-Octadec-2-enoyl-CoA in the cytosol. 3-cis-2-trans-enoyl-CoA isomerase (EC 5.3.3.8), encoded by WP_034042219.1.
- (S)-3-Hydroxyoctadecanoyl-CoA <=> H2O + Trans-Octadec-2-enoyl-CoA in the cytosol. 3-hydroxyacyl-CoA dehydratase (3-hydroxyoctadecanoyl-CoA) (EC 4.2.1.134), encoded by WP_034042219.1.
- 3-Oxododecanoyl-CoA + H+ + NADH <=> (S)-3-Hydroxydodecanoyl-CoA + NAD+ in the cytosol. 3-hydroxyacyl-CoA dehydrogenase (3-oxododecanoyl-CoA) (EC 1.1.1.35), encoded by WP_034040168.1 or WP_034043967.1.
- 3-Oxooctadecanoyl-CoA + H+ + NADH <=> (S)-3-Hydroxyoctadecanoyl-CoA + NAD+ in the cytosol. 3-hydroxyacyl-CoA dehydrogenase (3-oxooctadecanoyl-CoA), peroxisomal (EC 1.1.1.35), encoded by WP_034040168.1.